One subsystem of EMBL GEMs Thioclava nitratireducens 25B10 4, a genome-scale metabolic model of Thioclava nitratireducens 25B10 4: 3 reactions and 1 gene.
The model file names no subsystems; reactions are grouped by the subsystem or pathway that their identifiers have in BiGG, VMH, KEGG or MetaCyc, so a group may be only a fragment of its pathway.

1. FMN reductase  NADPH dependent
   FMN + H+ + NADPH => NADP+ + Flavin mononucleotide reduced  (cytosol)

2. NADH dehydrogenase  Menaquinone 7  no proton
   H+ + NADH + Menaquinone 7 => NAD+ + Menaquinol 7  (cytosol)
   Genes: WP_075774183.1

3. Nitrate reductase
   2 H+ [cytosol] + Nitrate [cytosol] + Menaquinol 7 [cytosol] => H2O [cytosol] + Nitrite [cytosol] + 2 H+ [extracellular space] + Menaquinone 7 [cytosol]

Subsystem: Membrane bioenergetics